One subsystem of AGORA2 Bacteroides thetaiotaomicron ERR2221312, a genome-scale metabolic model of Bacteroides thetaiotaomicron ERR2221312, version 2.01: 4 reactions and 9 genes.

1. Oxaloacetate Decarboxylase, EC 1.1.1.38, 1.1.1.40, 4.1.1.-, 4.1.1.3
   H+ + Oxaloacetate -> CO2 + Pyruvate  (cytosol)
   Genes: ERR2221312.contigs.RAST.CDS.3971 or (ERR2221312.contigs.RAST.CDS.3970 or ERR2221312.contigs.RAST.CDS.1652) or (ERR2221312.contigs.RAST.CDS.3962 or ERR2221312.contigs.RAST.CDS.3969 or ERR2221312.contigs.RAST.CDS.2960)

2. ATP:(R)-Glycerate 3-Phosphotransferase Ec:2.7.1.31
   ATP + D-glycerate -> 3-Phospho-D-glycerate + ADP + H+  (cytosol)
   Genes: ERR2221312.contigs.RAST.CDS.1071 or ERR2221312.contigs.RAST.CDS.2608

3. Isocitrate:NADP+ Oxidoreductase (Decarboxylating) Ec:1.1.1.42
   Isocitrate + NADP+ <-> oxalatosuccinate(3-) + H+ + NADPH  (cytosol)
   Genes: ERR2221312.contigs.RAST.CDS.407

4. Oxalosuccinate:NADP+ Oxidoreductase (Decarboxylating) Ec:1.1.1.42
   oxalatosuccinate(3-) + H+ -> 2-Oxoglutarate + CO2  (cytosol)
   Genes: ERR2221312.contigs.RAST.CDS.407

Genes: ERR2221312.contigs.RAST.CDS.3971, ERR2221312.contigs.RAST.CDS.3970, ERR2221312.contigs.RAST.CDS.1652, ERR2221312.contigs.RAST.CDS.3962, ERR2221312.contigs.RAST.CDS.3969, ERR2221312.contigs.RAST.CDS.2960, ERR2221312.contigs.RAST.CDS.407, ERR2221312.contigs.RAST.CDS.1071, ERR2221312.contigs.RAST.CDS.2608

Subsystem: Unassigned